A KEGG organism pathway
Organism: Rattus norvegicus (rat) (Eukaryotes > Animals > Mammals > Rodents)
Genes are placed on KEGG's reference pathway by orthology. The organism may not use every step.

## Interactions and regulation (reference wiring, genes placed by orthology)
- Key: -> activation, -| inhibition, => induced expression, =| repressed expression, --- binding, -+- dissociation, ..> indirect effect, -/- lost interaction, ... state change.
- Pdgfra -> Pik3ca group (Pik3ca, Pik3cd, Pik3cb, Pik3r1, Pik3r2, Pik3r3, 134484121 [PIK3CA_B_D]); Grb2
- Grb2 -> Sos1/Sos2
- Sos1/Sos2 -> Hras group (Hras, Hrasl1, Kras, Nras)
- Hras group -> Raf1
- Raf1 -> Map2k1/Map2k2 (phosphorylation)
- Map2k1/Map2k2 -> Mapk1/Mapk3 (phosphorylation)
- Mapk1/Mapk3 -> Elk1; Sp1
- Pik3ca group -> Phosphatidylinositol-3,4,5-trisphosphate
- Phosphatidylinositol-3,4,5-trisphosphate -> Akt1/Akt2/Akt3
- Akt1/Akt2/Akt3 -> Ikbkg/Chuk/Ikbkb (phosphorylation)
- Akt1/Akt2/Akt3 -| the complex of Tsc2 + Tsc1
- the complex of Tsc2 + Tsc1 -| Rheb
- Rheb -> Mtor
- Mtor -| Eif4ebp1 (phosphorylation)
- Mtor -> Rps6kb2/Rps6kb1 (phosphorylation)
- Ikbkg/Chuk/Ikbkb -> Nfkb1/Rela (indirect effect)
- Egfr -> Grb2
- Egfr -> Pik3ca group (indirect effect)
- Tnf -> Tnfrsf1a
- Tnfrsf1a -> the complex of Ripk1 + Tradd + Traf5 + Traf2
- the complex of Ripk1 + Tradd + Traf5 + Traf2 -> Chuk/Ikbkb/Ikbkg
- Chuk/Ikbkb/Ikbkg phosphorylates Nfkbia
- Nfkbia -+- Nfkb1/Rela
- Nfkb1/Rela => Ccl2/Ccl12; Ccl5; Il6
- the complex of Itgav + Itgb3 -> Src
- Src -> Rac1/Rac2/Rac3
- Rac1/Rac2/Rac3 -| Rhoa/Rhoal1
- Cgas -> Cyclic GMP-AMP
- Cyclic GMP-AMP -> Sting1
- Sting1 -> Tbk1
- Tbk1 -> Irf3 (phosphorylation)
- Irf3 => Ifna4l1 group (Ifna4l1, Ifna4, Ifna5, Ifna2, Ifna16l1, Ifna1l1, Ifna4l2, Ifna1, 100912314 [IFNA], 100912356 [IFNA], 134487075 [IFNA], 134487077 [IFNA]); Ifnb1
- Il1b -> Il1r1
- Il1r1 -> Chuk/Ikbkb/Ikbkg (indirect effect)
- Gnb1 group (Gnb1, Gnb2, Gnb3, Gnb4, Gnb5, Gng2, Gng3, Gng4, Gng5, Gng7, Gng8, Gng10, Gng11, Gng12, Gng14, Gng13, Gngt1, Gngt2) -> Pik3ca group
- Akt1/Akt2/Akt3 -> Chuk/Ikbkb/Ikbkg (phosphorylation)
- Gnaq/Gna11 -> Plcb1 group (Plcb1, Plcb4, Plcb3, Plcb2)
- Plcb1 group -> D-myo-Inositol 1,4,5-trisphosphate; Diacylglycerol
- D-myo-Inositol 1,4,5-trisphosphate -> Itpr1/Itpr2/Itpr3
- Calcium cation -> Calm1 group (Calm1, Calm3, Calml3, Calml5, Calm2, Calml4)
- Calm1 group --- Ppp3cc group (Ppp3cc, Ppp3ca, Ppp3cb, Ppp3r1, Ppp3r2)
- Ppp3cc group -> Nfatc1 group (Nfatc1, Nfatc2, Nfatc3, Nfatc4) (dephosphorylation)
- Nfatc1 group => Ptgs2
- Ptgs2 -> Prostaglandin E2 (indirect effect)
- Prostaglandin E2 -> Ptger1 group (Ptger1, Ptger2, Ptger3, Ptger4)
- Ptger1 group -> Gnas; Gnai3 group (Gnai3, Gnai1, Gnai2, Gnao1); Gnb1 group
- Pik3ca group -> Akt1/Akt2/Akt3 (indirect effect)
- Akt1/Akt2/Akt3 -| Gsk3b
- Gsk3b -| Ctnnb1
- Ctnnb1 => Ccnd1; Myc
- Gnai3 group -| Adcy1 group (Adcy1, Adcy2, Adcy3, Adcy4, Adcy5, Adcy6, Adcy7, Adcy8, Adcy9)
- Adcy1 group -> Prkaca/Prkacb (indirect effect)
- Prkaca/Prkacb -> Ctnnb1 (indirect effect)
- Gnas -> Adcy1 group
- Gna12/Gna13 -> Arhgef1 group (Arhgef1, Arhgef11, Arhgef12, Akap13)
- Arhgef1 group -> Rhoa/Rhoal1
- Rhoa/Rhoal1 -> Rock1/Rock2
- Rock1/Rock2 -> Ctnnb1
- Il6 -> Il6r
- Il6r -> Jak1
- Jak1 -> Stat3
- Stat3 => Ccnd1; Ptgs2; Vegfa
- Gnb1 group -> Plcb1 group
- Gnb1 group -> Rhoa/Rhoal1 (indirect effect)
- Rhoa/Rhoal1 -> Map2k6 (indirect effect)
- Map2k6 -> Mapk13 group (Mapk13, Mapk12, Mapk11, Mapk14)
- Mapk13 group -> Creb1 group (Creb1, Atf2, Atf4, Creb3, Creb3l4, Creb3l3, Creb3l1, Creb3l2, Creb5, Atf6b) (indirect effect)
- Cxcl12 -> Cxcr4
- Cxcr4 -> Gnb1 group
- Prkaca/Prkacb -> Creb1 group
- Calcium cation -> Prkca/Prkcb/Prkcg
- Prkca/Prkcb/Prkcg -> Ptk2b (indirect effect)
- Ptk2b -> the complex of Ptk2 + Crkl/Crk + Bcar1 + Pxn
- Il10ra/Il10rb -> Jak1
- the complex of Tap1/Tap2 + Tapbp --- the complex of Pdia3 + Calr/Calr4
- the complex of Pdia3 + Calr/Calr4 --- RT1-M3-1 group (RT1-M3-1, RT1-N3, RT1-O1, RT1-A1, RT1-A2, RT1-M2, RT1-M1-4, RT1-S3, RT1-M4, RT1-A3, RT1-N2, RT1-M6-2, RT1-M6-1, RT1-M1-2, RT1-M5, H2-q7-ps1, RT1-M1-5, H2-m10.6l, RT1-O1l1, RT1-CE12, RT1-CE1, RT1-CE5, RT1-T24-1, RT1-CE7, RT1-T18, RT1-CE2, RT1-CE4, RT1-T24-4, RT1-T24-3, RT1-CE15, RT1-CE13, RT1-CE11, RT1-CE10, RT1-CE3, RT1-CE16)
- RT1-M3-1 group --- B2m
- Cdkn2a -| Mdm2
- Mdm2 -| Tp53
- Tp53 => Cdkn1a
- Cdkn1a -| the complex of Cdk4/Cdk6 + Ccnd1
- the complex of Cdk4/Cdk6 + Ccnd1 phosphorylates Rb1
- Rb1 -+- E2f1/E2f2/E2f3
- Ccl5 -> Ccr1l1 group (Ccr1l1, Ccr1, Ccr3, Ccr5)
- Cdkn2a -| the complex of Cdk4/Cdk6 + Ccnd1
- Tnfrsf1a --- Tradd
- Tradd -> Fadd
- Fadd -> Casp8
- Casp8 -> Bid; Casp3
- Bid -> Bax/Bax-ps1/Bax-ps2; Bak1
- Bak1 -> Cycs group (Cycs, Cyct, Cycsl3, Cycsl1, Cycsl2, 120099910 [CYC])
- Cycs group -> Casp9
- Casp9 -> Casp3
- Bax/Bax-ps1/Bax-ps2 -> Cycs group
- Faslg -> Fas
- Fas -> Fadd

## Genes
- Nfatc1 (100361818): nuclear factor of activated T-cells, cytoplasmic 1 [K04446]
- Ifna4l1 (100911527): interferon alpha-11-like [K05414]
- 100912314: interferon alpha-1-like [K05414]
- 100912356: interferon alpha-1-like precursor [K05414]
- H2-m10.6l (102546590): patr class I histocompatibility antigen, A-126 alpha chain-like [K06751]
- Gng3 (114117): guanine nucleotide-binding protein G(I)/G(S)/G(O) subunit gamma-3 [K04540]
- Gng4 (114118): guanine nucleotide-binding protein G(I)/G(S)/G(O) subunit gamma-4 [K04541]
- Gng10 (114119): guanine nucleotide-binding protein G(I)/G(S)/G(O) subunit gamma-10 [K04545]
- Gng12 (114120): guanine nucleotide-binding protein G(I)/G(S)/G(O) subunit gamma-12 [K04347]
- Cdk6 (114483): cyclin-dependent kinase 6 [K02091; EC 2.7.11.22]
- Map2k6 (114495): dual specificity mitogen-activated protein kinase kinase 6 [K04433; EC 2.7.12.2]
- Cdkn1a (114851): cyclin-dependent kinase inhibitor 1 [K06625]
- Bak1 (116502): bcl-2 homologous antagonist/killer [K14021]
- Mapk1 (116590): mitogen-activated protein kinase 1 [K04371; EC 2.7.11.24]
- Eif4ebp1 (116636): eukaryotic translation initiation factor 4E-binding protein 1 [K07205]
- Ccl4 (116637): C-C motif chemokine 4 precursor [K12964]
- Ccr3 (117027): C-C chemokine receptor type 3 [K04178]
- Ccr5 (117029): C-C chemokine receptor type 5 [K04180]
- Rhoa (117273): transforming protein RhoA [K04513]
- Il10ra (117539): interleukin-10 receptor subunit alpha precursor [K05134]
- RT1-O1l1 (120093125): H-2 class I histocompatibility antigen, Q7 alpha chain-like [K06751]
- 120099910: cytochrome c [K08738]
- 134484121: LOW QUALITY PROTEIN: phosphatidylinositol 4,5-bisphosphate 3-kinase catalytic subunit alpha isoform-like [K00922; EC 2.7.1.153]
- 134487075: interferon alpha-1-like [K05414]
- 134487077: interferon alpha-1-like [K05414]
- Map2k1 (170851): dual specificity mitogen-activated protein kinase kinase 1 [K04368; EC 2.7.12.2]
- Pik3ca (170911): phosphatidylinositol 4,5-bisphosphate 3-kinase catalytic subunit alpha isoform [K00922; EC 2.7.1.153]
- Ppp3cc (171378): serine/threonine-protein phosphatase 2B catalytic subunit gamma isoform [K04348; EC 3.1.3.16]
- Akt1 (24185): RAC-alpha serine/threonine-protein kinase [K04456; EC 2.7.11.1]
- B2m (24223): beta-2-microglobulin precursor [K08055]
- Calm1 (24242): calmodulin-1 [K02183]
- Calm3 (24244): calmodulin-3 [K02183]
- Egfr (24329): epidermal growth factor receptor precursor [K04361; EC 2.7.10.1]
- Gnb1 (24400): guanine nucleotide-binding protein G(I)/G(S)/G(T) subunit beta-1 [K04536]
- Ifnb1 (24481): interferon beta precursor [K05415]
- Il1b (24494): interleukin-1 beta [K04519]
- Il6 (24498): interleukin-6 precursor [K05405]
- Il6r (24499): interleukin-6 receptor subunit alpha precursor [K05055]
- Kras (24525): GTPase KRas [K07827]
- Myc (24577): myc proto-oncogene protein [K04377]
- Gng8 (245986): guanine nucleotide-binding protein G(I)/G(S)/G(O) subunit gamma-8 [K04544]
- Nras (24605): GTPase NRas [K07828]
- Fas (246097): tumor necrosis factor receptor superfamily member 6 precursor [K04390]
- Plcb1 (24654): 1-phosphatidylinositol 4,5-bisphosphate phosphodiesterase beta-1 [K05858; EC 3.1.4.11]
- Ppp3ca (24674): serine/threonine-protein phosphatase 2B catalytic subunit alpha isoform [K04348; EC 3.1.3.16]
- Ppp3cb (24675): serine/threonine-protein phosphatase 2B catalytic subunit beta isoform [K04348; EC 3.1.3.16]
- Tradd (246756): tumor necrosis factor receptor type 1-associated DEATH domain protein [K03171]
- Prkca (24680): protein kinase C alpha type [K02677; EC 2.7.11.13]
- Prkcg (24681): protein kinase C gamma type [K19663; EC 2.7.11.13]
- Raf1 (24703): RAF proto-oncogene serine/threonine-protein kinase [K04366; EC 2.7.11.1]
- Rb1 (24708): retinoblastoma-associated protein [K06618]
- RT1-M3-1 (24747): RT1 class Ib, locus M3-1 precursor [K06751]
- RT1-N3 (24750): RT1 class Ib, locus N3 [K06751]
- RT1-O1 (24751): RT1 class Ib, locus O1 [K06751]
- Ccl2 (24770): C-C motif chemokine 2 precursor [K14624]
- Cxcl12 (24772): stromal cell-derived factor 1 isoform beta precursor [K10031]
- Sp1 (24790): transcription factor Sp1 [K04684]
- Tap1 (24811): antigen peptide transporter 1 precursor [K05653; EC 7.4.2.14]
- Tap2 (24812): antigen peptide transporter 2 precursor [K05654; EC 7.4.2.14]
- Tnf (24835): tumor necrosis factor [K03156]
- Tp53 (24842): cellular tumor antigen p53 [K04451]
- Tsc2 (24855): tuberin [K07207]
- Bax (24887): apoptosis regulator BAX [K02159]
- Gnas (24896): SCG6 (secretogranin VI) isoform SCG6 precursor [K04632]
- Ptger3 (24929): prostaglandin E2 receptor EP3 subtype [K04260]
- RT1-A1 (24973): RT1 class Ia, locus A1 precursor [K06751]
- RT1-A2 (24974): RT1 class Ia, locus A2 precursor [K06751]
- RT1-M2 (24988): RT1 class Ib, locus M2 precursor [K06751]
- Prkcb (25023): protein kinase C beta type isoform 2 [K19662; EC 2.7.11.13]
- Plcb4 (25031): 1-phosphatidylinositol 4,5-bisphosphate phosphodiesterase beta-4 [K05858; EC 3.1.4.11]
- Stat3 (25125): signal transducer and activator of transcription 3 [K04692]
- Cdkn2a (25163): cyclin-dependent kinase inhibitor 2A [K06621]
- Tapbp (25217): tapasin precursor [K08058]
- Akt2 (25233): RAC-beta serine/threonine-protein kinase [K04456; EC 2.7.11.1]
- Itpr1 (25262): inositol 1,4,5-trisphosphate receptor type 1 isoform 3 [K04958]
- Pdgfra (25267): platelet-derived growth factor receptor alpha precursor [K04363; EC 2.7.10.1]
- Adcy6 (25289): adenylate cyclase type 6 isoform 2 [K08046; EC 4.6.1.1]
- Cycs (25309): cytochrome c, somatic [K08738]
- Cyct (25310): cytochrome c, testis-specific [K08738]
- Faslg (25385): tumor necrosis factor ligand superfamily member 6 [K04389]
- Casp3 (25402): caspase-3 [K02187; EC 3.4.22.56]
- Bcar1 (25414): breast cancer anti-estrogen resistance protein 1 [K05726]
- Nfkbia (25493): NF-kappa-B inhibitor alpha [K04734]
- Pik3r1 (25513): phosphatidylinositol 3-kinase regulatory subunit alpha [K02649]
- Rock2 (25537): rho-associated protein kinase 2 [K17388; EC 2.7.11.39]
- Ccl3 (25542): C-C motif chemokine 3 precursor [K05408]
- Ptk2 (25614): focal adhesion kinase 1 [K05725; EC 2.7.10.2]
- Tnfrsf1a (25625): tumor necrosis factor receptor superfamily member 1A precursor [K03158]
- Prkaca (25636): cAMP-dependent protein kinase catalytic subunit alpha [K04345; EC 2.7.11.11]
- Ptger1 (25637): prostaglandin E2 receptor EP1 subtype [K04258]
- Gnai3 (25643): guanine nucleotide-binding protein G(i) subunit alpha [K04630]
- Il1r1 (25663): interleukin-1 receptor type 1 [K04386]
- Itpr3 (25679): inositol 1,4,5-trisphosphate receptor type 3 [K04960]
- Gnai1 (25686): guanine nucleotide-binding protein G(i) subunit alpha-1 [K04630]
- Fadd (266610): FAS-associated death domain protein [K02373]
- Rheb (26954): GTP-binding protein Rheb [K07208]
- Ccl12 (287562): chemokine (C-C motif) ligand 12 precursor [K14624]
- Crkl (287942): crk-like protein [K04438]
- Cycsl3 (290019): cytochrome c, somatic-like [K08738]
- E2f3 (291105): transcription factor E2F3 [K06620]
- Adcy8 (29241): adenylate cyclase type 8 [K08048; EC 4.6.1.1]
- Irf3 (292892): interferon regulatory factor 3 [K05411]
- Itgb3 (29302): integrin beta-3 precursor [K06493]
- Akap13 (293024): A-kinase anchor protein 13 [K16529]
- Plcb3 (29322): 1-phosphatidylinositol 4,5-bisphosphate phosphodiesterase beta-3 [K05858; EC 3.1.4.11]
- Prkacb (293508): cAMP-dependent protein kinase catalytic subunit beta [K04345; EC 2.7.11.11]
- Hras (293621): GTPase HRas [K02833]
- Cxcr2 (29385): C-X-C chemokine receptor type 2 [K05050]
- Akt3 (29414): RAC-gamma serine/threonine-protein kinase [K04456; EC 2.7.11.1]
- RT1-M1-4 (294213): RT1 class I, locus M1, gene 4 precursor [K06751]
- RT1-S3 (294228): RT1 class Ib, locus S3 precursor [K06751]
- Pdia3 (29468): protein disulfide-isomerase A3 precursor [K08056; EC 5.3.4.1]
- Gnb4 (294962): guanine nucleotide-binding protein subunit beta-4 [K04538]
- Mapk13 (29513): mitogen-activated protein kinase 13 [K04441; EC 2.7.11.24]
- Ptgs2 (29527): prostaglandin G/H synthase 2 precursor [K11987; EC 1.14.99.1]
- Itgav (296456): integrin alpha-V isoform X1 [K06487]
- Rhoal1 (297173): ras homolog gene family, member A [K04513]
- Pik3r2 (29741): phosphatidylinositol 3-kinase regulatory subunit beta [K02649]
- Ppp3r1 (29748): calcineurin subunit B type 1 [K06268]
- Ppp3r2 (29749): calcineurin subunit B type 2 [K06268]
- Tapbpl (297602): tapasin-related protein precursor [K28445]
- Ifna4 (298205): interferon, alpha 4 precursor [K05414]
- Ifna5 (298210): interferon alpha-1 precursor [K05414]
- Ifna2 (298213): interferon alpha family, gene 2 precursor [K05414]
- Creb3 (298400): cyclic AMP-responsive element-binding protein 3 [K09048]
- Tbk1 (299827): serine/threonine-protein kinase TBK1 [K05410; EC 2.7.11.10]
- Ccr1l1 (301088): C-C chemokine receptor 1-like protein 1 [K04176]
- Adcy9 (302950): adenylate cyclase type 9 [K08049; EC 4.6.1.1]
- Gna13 (303634): guanine nucleotide-binding protein subunit alpha-13 [K04639]
- Il10rb (304091): interleukin-10 receptor subunit beta precursor [K05135]
- Adcy1 (305509): adenylate cyclase type 1 [K08041; EC 4.6.1.1]
- Nfatc4 (305897): nuclear factor of activated T-cells, cytoplasmic 4 [K17334]
- Ripk1 (306886): receptor-interacting serine/threonine-protein kinase 1 [K02861; EC 2.7.11.1]
- Calml3 (307100): calmodulin-like protein 3 [K02183]
- Rela (309165): transcription factor p65 [K04735]
- Ikbkg (309295): NF-kappa-B essential modulator [K07210]
- Chuk (309361): inhibitor of nuclear factor kappa-B kinase subunit alpha [K04467; EC 2.7.11.10]
- RT1-M4 (309584): RT1 class Ib, locus M4 precursor [K06751]
- RT1-CE12 (309600): RT1 class I, locus CE12 precursor [K06751]
- RT1-CE1 (309603): RT1 class I, locus CE1 precursor [K06751]
- RT1-CE5 (309607): RT1 class I, locus CE5 isoform 1 precursor [K06751]
- RT1-A3 (309627): RT1 class I, locus A3 precursor [K06751]
- Creb3l4 (310616): cyclic AMP-responsive element-binding protein 3-like protein 4 [K09048]
- Nfatc2 (311658): nuclear factor of activated T-cells, cytoplasmic 2 [K17332]
- Traf2 (311786): TNF receptor-associated factor 2 [K03173; EC 2.3.2.27]
- Sos1 (313845): son of sevenless homolog 1 [K03099]
- Elk1 (314436): ETS domain-containing protein Elk-1 [K04375]
- Creb3l3 (314638): cyclic AMP-responsive element-binding protein 3-like protein 3 [K09048]
- Mdm2 (314856): E3 ubiquitin-protein ligase Mdm2 [K06643; EC 2.3.2.27]
- RT1-N2 (360323): RT1 class Ib, locus N2 precursor [K06751]
- Pxn (360820): paxillin [K05760]
- Nfatc3 (361400): nuclear factor of activated T-cells, cytoplasmic 3 [K17333]
- Rps6kb2 (361696): ribosomal protein S6 kinase beta-2 [K04688; EC 2.7.11.1]
- RT1-T24-1 (361787): RT1 class I, locus T24, gene 1 isoform 1 [K06751]
- Creb3l1 (362165): cyclic AMP-responsive element-binding protein 3-like protein 1 [K09048]
- Creb3l2 (362339): cyclic AMP-responsive element-binding protein 3-like protein 2 [K09048]
- Rac1 (363875): ras-related C3 botulinum toxin substrate 1 [K04392]
- Calml5 (364774): calmodulin-like protein 5 [K02183]
- RT1-M6-2 (365527): RT1 class I, locus M6, gene 2 precursor [K06751]
- Pik3cd (366508): phosphatidylinositol 4,5-bisphosphate 3-kinase catalytic subunit delta isoform [K00922; EC 2.7.1.153]
- Rac2 (366957): ras-related C3 botulinum toxin substrate 2 [K07860]
- Arhgef12 (367072): rho guanine nucleotide exchange factor 12 [K07532]
- Bax-ps1 (367149): apoptosis regulator BAX-like [K02159]
- Hrasl1 (367858): GTPase HRas [K02833]
- RT1-CE7 (368153): RT1 class I, locus CE7 precursor [K06751]
- E2f1 (399489): transcription factor E2F1 [K17454]
- Atf6b (406169): cyclic AMP-dependent transcription factor ATF-6 beta [K09049]
- RT1-T18 (406194): RT1 class Ib, locus T18 precursor [K06751]
- RT1-CE2 (414779): RT1 class I, locus CE2 precursor [K06751]
- RT1-CE4 (414783): RT1 class I, locus CE4 precursor [K06751]
- RT1-T24-4 (414784): RT1 class I, locus T24, gene 4 [K06751]
- RT1-M6-1 (414785): RT1 class I, locus M6, gene 1 precursor [K06751]
- RT1-M1-2 (414786): RT1 class I, locus M1, gene 2 precursor [K06751]
- RT1-T24-3 (414788): RT1 class I, locus T24, gene 3 [K06751]
- RT1-CE15 (414789): RT1 class I, locus CE15 precursor [K06751]
- RT1-CE13 (414790): RT1 class I, locus CE13 precursor [K06751]
- RT1-CE11 (414791): RT1 class I, locus CE11 precursor [K06751]
- RT1-CE10 (414792): RT1 class I, locus CE10 precursor [K06751]
- RT1-CE3 (414793): RT1 class I, locus CE3 precursor [K06751]
- RT1-CE16 (414819): RT1 class I, locus CE16 precursor [K06751]
- Sting1 (498840): stimulator of interferon genes protein [K12654]
- RT1-M5 (499400): RT1 class Ib, locus M5 isoform 2 precursor [K06751]
- H2-q7-ps1 (499402): LOW QUALITY PROTEIN: H-2 class I histocompatibility antigen, Q7 alpha chain-like [K06751]
- Creb5 (500131): cyclic AMP-responsive element-binding protein 5 [K09047]
- Ifna16l1 (500491): interferon alpha-1-like [K05414]
- Ifna1l1 (502959): similar to put. precursor MuIFN-alpha 5 precursor [K05414]
- Ifna4l2 (502961): interferon alpha-1-like [K05414]
- Ptk2b (50646): protein-tyrosine kinase 2-beta [K05871; EC 2.7.10.2]
- Calm2 (50663): calmodulin-2 [K02183]
- Gnao1 (50664): guanine nucleotide-binding protein G(o) subunit alpha [K04534]
- Mapk3 (50689): mitogen-activated protein kinase 3 [K04371; EC 2.7.11.24]
- Adcy4 (54223): adenylate cyclase type 4 [K08044; EC 4.6.1.1]
- Crk (54245): adapter molecule crk [K04438]
- Mtor (56718): serine/threonine-protein kinase mTOR [K07203; EC 2.7.11.1]
- Ccr1 (57301): C-C chemokine receptor type 1 [K04176]
- Casp9 (58918): caspase-9 [K04399; EC 3.4.22.62]
- Ccnd1 (58919): G1/S-specific cyclin-D1 [K04503]
- Map2k2 (58960): dual specificity mitogen-activated protein kinase kinase 2 [K04369; EC 2.7.12.2]
- Gng7 (58979): guanine nucleotide-binding protein G(I)/G(S)/G(O) subunit gamma-7 [K04543]
- Arhgef1 (60323): rho guanine nucleotide exchange factor 1 [K12330]
- Mapk12 (60352): mitogen-activated protein kinase 12 [K04441; EC 2.7.11.24]
- Tsc1 (60445): hamartin [K07206]
- Gnb3 (60449): guanine nucleotide-binding protein G(I)/G(S)/G(T) subunit beta-3 [K07825]
- Cxcr4 (60628): C-X-C chemokine receptor type 4 [K04189]
- Pik3r3 (60664): phosphatidylinositol 3-kinase regulatory subunit gamma [K02649]
- Casp8 (64044): caspase-8 [K04398; EC 3.4.22.61]
- Gng11 (64199): guanine nucleotide-binding protein G(I)/G(S)/G(O) subunit gamma-11 [K04546]
- Calr (64202): calreticulin precursor [K08057]
- Adcy3 (64508): adenylate cyclase type 3 [K08043; EC 4.6.1.1]
- Adcy5 (64532): adenylate cyclase type 5 [K08045; EC 4.6.1.1]
- Bid (64625): BH3-interacting domain death agonist [K04726]
- Cycsl1 (679794): cytochrome c, somatic-like [K08738]
- Gngt1 (680149): guanine nucleotide-binding protein G(T) subunit gamma-T1 [K04548]
- RT1-M1-5 (680842): RT1 class I, M1, gene 5 precursor [K06751]
- Bax-ps2 (681314): apoptosis regulator BAX-like [K02159]
- Cgas (682147): cyclic GMP-AMP synthase isoform X1 [K17834; EC 2.7.7.86]
- E2f2 (684111): transcription factor E2F2 isoform X2 [K09389]
- Traf5 (684173): TNF receptor-associated factor 5 [K09849]
- Gng13 (685451): guanine nucleotide-binding protein G(I)/G(S)/G(O) subunit gamma-13 [K04547]
- Gng14 (685513): putative guanine nucleotide-binding protein G(I)/G(S)/G(O) subunit gamma-14 [K04347]
- Rac3 (688319): ras-related C3 botulinum toxin substrate 3 [K07861]
- Mapk11 (689314): mitogen-activated protein kinase 11 [K04441; EC 2.7.11.24]
- Calr4 (689537): calreticulin isoform X1 [K08057]
- Cycsl2 (690675): cytochrome c, somatic-like [K08738]
- Gngt2 (690825): guanine nucleotide-binding protein G(I)/G(S)/G(O) subunit gamma-T2 [K04549]
- Ifna1 (690894): interferon alpha-5 [K05414]
- Calml4 (691455): calmodulin-like protein 4 [K02183]
- Arhgef11 (78966): rho guanine nucleotide exchange factor 11 [K12331]
- Gng5 (79218): guanine nucleotide-binding protein G(I)/G(S)/G(O) subunit gamma-5 [K04542]
- Atf4 (79255): cyclic AMP-dependent transcription factor ATF-4 [K04374]
- Gng2 (80850): guanine nucleotide-binding protein G(I)/G(S)/G(O) subunit gamma-2 [K07826]
- Grb2 (81504): growth factor receptor-bound protein 2 [K04364]
- Adcy2 (81636): adenylate cyclase type 2 [K08042; EC 4.6.1.1]
- Creb1 (81646): cyclic AMP-responsive element-binding protein 1 isoform A [K05870]
- Atf2 (81647): cyclic AMP-dependent transcription factor ATF-2 [K04450]
- Mapk14 (81649): mitogen-activated protein kinase 14 [K04441; EC 2.7.11.24]
- Gna11 (81662): guanine nucleotide-binding protein subunit alpha-11 [K04635]
- Gna12 (81663): guanine nucleotide-binding protein subunit alpha-12 [K04346]
- Gnai2 (81664): guanine nucleotide-binding protein G(i) subunit alpha-2 [K04630]
- Gnaq (81666): guanine nucleotide-binding protein G(q) subunit alpha [K04634]
- Gnb2 (81667): guanine nucleotide-binding protein G(I)/G(S)/G(T) subunit beta-2 [K04537]
- Itpr2 (81678): inositol 1,4,5-trisphosphate receptor type 2 [K04959]
- Nfkb1 (81736): nuclear factor NF-kappa-B p105 subunit [K02580]
- Ptger2 (81752): prostaglandin E2 receptor EP2 subtype [K04259]
- Rock1 (81762): rho-associated protein kinase 1 [K04514; EC 2.7.11.39]
- Ccl5 (81780): C-C motif chemokine 5 precursor [K12499]
- Gnb5 (83579): guanine nucleotide-binding protein subunit beta-5 [K04539]
- Vegfa (83785): vascular endothelial growth factor A isoform 6 precursor [K05448]
- Src (83805): proto-oncogene tyrosine-protein kinase Src [K05704; EC 2.7.10.2]
- Rps6kb1 (83840): ribosomal protein S6 kinase beta-1 [K04688; EC 2.7.11.1]
- Ptger4 (84023): prostaglandin E2 receptor EP4 subtype [K04261]
- Gsk3b (84027): glycogen synthase kinase-3 beta [K03083; EC 2.7.11.26]
- Ikbkb (84351): inhibitor of nuclear factor kappa-B kinase subunit beta [K07209; EC 2.7.11.10]
- Ctnnb1 (84353): catenin beta-1 [K02105]
- Adcy7 (84420): adenylate cyclase type 7 [K08047; EC 4.6.1.1]
- Jak1 (84598): tyrosine-protein kinase JAK1 [K11217; EC 2.7.10.2]
- Plcb2 (85240): 1-phosphatidylinositol 4,5-bisphosphate phosphodiesterase beta-2 [K05858; EC 3.1.4.11]
- Pik3cb (85243): phosphatidylinositol 4,5-bisphosphate 3-kinase catalytic subunit beta isoform [K00922; EC 2.7.1.153]
- Sos2 (85384): son of sevenless homolog 2 [K03099]
- Cx3cl1 (89808): fractalkine precursor [K05508]
- Cdk4 (94201): cyclin-dependent kinase 4 [K02089; EC 2.7.11.22]

## Compounds on the reference map, across all species
Calcium cation; Diacylglycerol; Prostaglandin E2; D-myo-Inositol 1,4,5-trisphosphate; Phosphatidylinositol-3,4,5-trisphosphate; Cyclic GMP-AMP

This pathway is Human cytomegalovirus infection - Rattus norvegicus (rat).
KEGG pathway rno05163
Class: Human Diseases > Infectious disease: viral

Human cytomegalovirus (HCMV) is an enveloped, double-stranded DNA virus that is a member of beta-herpesvirus family. HCMV is best known for causing significant morbidity and mortality in immunocompromised populations. As with other herpesviruses, HCMV gB and gH/gL envelope glycoproteins are essential for virus entry. HCMV gB could activate the PDGFRA, and induce activation of the oncogenic PI3-K/AKT pathway. Though it is unlikely that HCMV by itself can act as an oncogenic factor, HCMV may have an oncomodulatory role, to catalyze an oncogenic process that has already been initiated. US28, one of the four HCMV-encoded vGPCRs (US27, US28, UL33 and UL78), also has a specific role in the oncomodulatory properties. In addition, HCMV has developed numerous mechanisms for manipulating the host immune system. The virally encoded US2, US3, US6 and US11 gene products all interfere with major histocompatibility complex (MHC) class I antigen presentation. HCMV encodes several immediate early (IE) antiapoptotic proteins (IE1, IE2, vMIA and vICA). These proteins might avoid immune clearance of infected tumor cells by cytotoxic lymphocytes and NK cells.

## Diseases
- Cytomegalovirus infection (H00368)

## Related pathways
- Arachidonic acid metabolism; Proteasome; MAPK signaling pathway; NF-kappa B signaling pathway; Cell cycle; mTOR signaling pathway; PI3K-Akt signaling pathway; Apoptosis; Antigen processing and presentation; Cytosolic DNA-sensing pathway; JAK-STAT signaling pathway; TNF signaling pathway; Regulation of actin cytoskeleton

## References
- Michaelis M et al. The story of human cytomegalovirus and cancer: increasing evidence and open questions. Neoplasia 11:1-9 (2009) doi:10.1593/neo.81178
- Roy S and Arav-Boger R. New cell-signaling pathways for controlling cytomegalovirus replication. Am J Transplant 14:1249-58 (2014) doi:10.1111/ajt.12725
- Cinatl J et al. Molecular mechanisms of the modulatory effects of HCMV infection in tumor cell biology. Trends Mol Med 10:19-23 (2004) doi:10.1016/j.molmed.2003.11.002
- Evers DL et al. Cellular stress and signal transduction responses to human cytomegalovirus infection. Microbes Infect 6:1084-93 (2004) doi:10.1016/j.micinf.2004.05.026
- Murray MJ et al. Navigating the Host Cell Response during Entry into Sites of Latent Cytomegalovirus Infection. Pathogens 7:E30 (2018) doi:10.3390/pathogens7010030
- Campadelli-Fiume G et al. Integrins as Herpesvirus Receptors and Mediators of the Host Signalosome. Annu Rev Virol 3:215-236 (2016) doi:10.1146/annurev-virology-110615-035618
- Fu YZ et al. Human Cytomegalovirus Tegument Protein UL82 Inhibits STING-Mediated Signaling to Evade Antiviral Immunity. Cell Host Microbe 21:231-243 (2017) doi:10.1016/j.chom.2017.01.001
- Hancock MH and Nelson JA. Modulation of the NFkappab Signalling Pathway by Human Cytomegalovirus. Virology (Hyderabad) 1:104 (2017)
- Rahman MM and McFadden G. Modulation of NF-kappaB signalling by microbial pathogens. Nat Rev Microbiol 9:291-306 (2011) doi:10.1038/nrmicro2539
- Zhang J et al. Hijacking GPCRs by viral pathogens and tumor. Biochem Pharmacol 114:69-81 (2016) doi:10.1016/j.bcp.2016.03.021
- Lee S et al. US28, a Virally-Encoded GPCR as an Antiviral Target for Human Cytomegalovirus Infection. Biomol Ther (Seoul) 25:69-79 (2017) doi:10.4062/biomolther.2016.208
- Langemeijer EV et al. Constitutive beta-catenin signaling by the viral chemokine receptor US28. PLoS One 7:e48935 (2012) doi:10.1371/journal.pone.0048935
- Couty JP and Gershengorn MC. G-protein-coupled receptors encoded by human herpesviruses. Trends Pharmacol Sci 26:405-11 (2005) doi:10.1016/j.tips.2005.06.004
- Fiallos E et al. Human cytomegalovirus gene expression in long-term infected glioma stem cells. PLoS One 9:e116178 (2014) doi:10.1371/journal.pone.0116178
- Vischer HF et al. Herpesvirus-encoded GPCRs: neglected players in inflammatory and proliferative diseases? Nat Rev Drug Discov 13:123-39 (2014) doi:10.1038/nrd4189
- Slinger E et al. Herpesvirus-encoded GPCRs rewire cellular signaling. Mol Cell Endocrinol 331:179-84 (2011) doi:10.1016/j.mce.2010.04.007
- Murphy PM. Viral exploitation and subversion of the immune system through chemokine mimicry. Nat Immunol 2:116-22 (2001) doi:10.1038/84214
- Vischer HF et al. HCMV-encoded G-protein-coupled receptors as constitutively active modulators of cellular signaling networks. Trends Pharmacol Sci 27:56-63 (2006) doi:10.1016/j.tips.2005.11.006
- de Munnik SM et al. Modulation of cellular signaling by herpesvirus-encoded G protein-coupled receptors. Front Pharmacol 6:40 (2015) doi:10.3389/fphar.2015.00040
- Michelson S. Consequences of human cytomegalovirus mimicry. Hum Immunol 65:465-75 (2004) doi:10.1016/j.humimm.2004.02.002
- Tu CC et al. Human Cytomegalovirus UL111A and US27 Gene Products Enhance the CXCL12/CXCR4 Signaling Axis via Distinct Mechanisms. J Virol 92:e01981-17 (2018) doi:10.1128/JVI.01981-17
- Busillo JM and Benovic JL. Regulation of CXCR4 signaling. Biochim Biophys Acta 1768:952-63 (2007) doi:10.1016/j.bbamem.2006.11.002
- Noriega V et al. Diverse immune evasion strategies by human cytomegalovirus. Immunol Res 54:140-51 (2012) doi:10.1007/s12026-012-8304-8
- Loureiro J and Ploegh HL. Antigen presentation and the ubiquitin-proteasome system in host-pathogen interactions. Adv Immunol 92:225-305 (2006) doi:10.1016/S0065-2776(06)92006-9
- Fortunato EA et al. Exploitation of cellular signaling and regulatory pathways by human cytomegalovirus. Trends Microbiol 8:111-9 (2000) doi:10.1016/S0966-842X(00)01699-1
- Cinatl J Jr et al. Role of tumor cell immune escape mechanisms in cytomegalovirus-mediated oncomodulation. Med Res Rev 25:167-85 (2005) doi:10.1002/med.20018
- Cinatl J Jr et al. Oncomodulatory signals by regulatory proteins encoded by human cytomegalovirus: a novel role for viral infection in tumor progression. FEMS Microbiol Rev 28:59-77 (2004) doi:10.1016/j.femsre.2003.07.005
- Castillo JP and Kowalik TF. Human cytomegalovirus immediate early proteins and cell growth control. Gene 290:19-34 (2002) doi:10.1016/S0378-1119(02)00566-8
- Kalejta RF. Human cytomegalovirus pp71: a new viral tool to probe the mechanisms of cell cycle progression and oncogenesis controlled by the retinoblastoma family of tumor suppressors. J Cell Biochem 93:37-45 (2004) doi:10.1002/jcb.20177
- Brune W. Inhibition of programmed cell death by cytomegaloviruses. Virus Res 157:144-50 (2011) doi:10.1016/j.virusres.2010.10.012
- Brune W and Andoniou CE. Die Another Day: Inhibition of Cell Death Pathways by Cytomegalovirus. Viruses 9:E249 (2017) doi:10.3390/v9090249
- Yamin R et al. HCMV vCXCL1 Binds Several Chemokine Receptors and Preferentially Attracts Neutrophils over NK Cells by Interacting with CXCR2. Cell Rep 15:1542-1553 (2016) doi:10.1016/j.celrep.2016.04.042
- Wang X et al. Sulfation of the Human Cytomegalovirus Protein UL22A Enhances Binding to the Chemokine RANTES. Angew Chem Int Ed Engl 56:8490-8494 (2017) doi:10.1002/anie.201703059
